Phosphatidylinositol phosphate biosynthesis in Actinomadura luteofluorescens

Class: Phospholipid metabolism. Proteins placed by automatic annotation (unreviewed entries).

Member. Genes: BJY14_008221 (A0A7Y9JL62)
  1,2-di-(9Z-octadecenoyl)-sn-glycero-3-cytidine-5'-diphosphate + 1D-myo-inositol 3-phosphate = 1,2-di-(9Z-octadecenoyl)-sn-glycero-3-phospho-(1D-myo-inositol-3-phosphate) + CMP + H(+) [RHEA:61216]
  a CDP-1,2-diacyl-sn-glycerol + 1D-myo-inositol 3-phosphate = a 1,2-diacyl-sn-glycero-3-phospho-(1D-myo-inositol-3-phosphate) + CMP + H(+) [RHEA:60504]
